MapMan bin: Protein homeostasis > ubiquitin-proteasome system > 26S proteasome > 20S core particle > beta-type components > component beta type-1
Species: Acer truncatum
Database: MapMan bin assignment (PLAZA 5.0)
Identifier: 19.2.5.1.2.1
Parent bin: Protein homeostasis > ubiquitin-proteasome system > 26S proteasome > 20S core particle > beta-type components

Genes assigned to this bin (3):
- Atru.chr13.1615
- Atru.chr7.2666
- Atru.chr7.2690
